Arginine and proline metabolism - Streptococcus pluranimalium
KEGG pathway splr00330
Organism: Streptococcus pluranimalium (Prokaryotes > Bacteria > Bacilli > Streptococcus)
The steps and any description are KEGG's general ones. This genome's genes are matched to them by orthology.
Class: Metabolism > Amino acid metabolism

Proline biosynthesis, glutamate => proline (module M00015, complete in this genome):
1. L-Glutamate => L-Glutamyl 5-phosphate. ATP + L-Glutamate <=> ADP + L-Glutamyl 5-phosphate (R00239, EC 2.7.2.11). Catalysed by glutamate 5-kinase: proB (C0J00_01815).
2. L-Glutamyl 5-phosphate => L-Glutamate 5-semialdehyde. L-Glutamate 5-semialdehyde + Orthophosphate + NADP+ <=> L-Glutamyl 5-phosphate + NADPH + H+ (R03313, EC 1.2.1.41). Catalysed by glutamate-5-semialdehyde dehydrogenase: C0J00_01820.
3. L-Glutamate 5-semialdehyde <=> (S)-1-Pyrroline-5-carboxylate. L-Glutamate 5-semialdehyde <=> (S)-1-Pyrroline-5-carboxylate + H2O (R03314). Non-enzymatic.
4. (S)-1-Pyrroline-5-carboxylate <=> L-Proline. L-Proline + NADP+ <=> (S)-1-Pyrroline-5-carboxylate + NADPH + H+ (R01251, EC 1.5.1.2). Catalysed by pyrroline-5-carboxylate reductase: C0J00_00845.

Further reactions:
- (S)-1-Pyrroline-5-carboxylate <=> L-Proline. L-Proline + NAD+ <=> (S)-1-Pyrroline-5-carboxylate + NADH + H+ (R01248, EC 1.5.1.2). Catalysed by pyrroline-5-carboxylate reductase: C0J00_00845.
- 4-Guanidinobutanamide => 4-Guanidinobutanoate. 4-Guanidinobutanamide + H2O <=> 4-Guanidinobutanoate + Ammonia (R03180, EC 3.5.1.4). Catalysed by amidase: C0J00_03680, C0J00_04575.
- L-1-Pyrroline-3-hydroxy-5-carboxylate => Hydroxyproline. Hydroxyproline + NAD+ <=> L-1-Pyrroline-3-hydroxy-5-carboxylate + NADH + H+ (R03291, EC 1.5.1.2). Catalysed by pyrroline-5-carboxylate reductase: C0J00_00845.
- L-1-Pyrroline-3-hydroxy-5-carboxylate => Hydroxyproline. Hydroxyproline + NADP+ <=> L-1-Pyrroline-3-hydroxy-5-carboxylate + NADPH + H+ (R03293, EC 1.5.1.2). Catalysed by pyrroline-5-carboxylate reductase: C0J00_00845.

Modules complete in this genome:
- Proline biosynthesis, glutamate => proline (M00015)
